Organism: Microlunatus sagamiharensis. Proteins placed by automatic annotation (unreviewed entries).

Sub-pathway: dimethylallyl diphosphate from (2E)-4-hydroxy-3-methylbutenyl diphosphate
Step 1 of 1: 4-hydroxy-3-methylbut-2-enyl diphosphate reductase (EC 1.17.7.4). Genes: ispH (SAMN04488544_2714, A0A1H2MVU4)
  isopentenyl diphosphate + 2 oxidized [2Fe-2S]-[ferredoxin] + H2O = (2E)-4-hydroxy-3-methylbut-2-enyl diphosphate + 2 reduced [2Fe-2S]-[ferredoxin] + 2 H(+) [RHEA:24488]
  dimethylallyl diphosphate + 2 oxidized [2Fe-2S]-[ferredoxin] + H2O = (2E)-4-hydroxy-3-methylbut-2-enyl diphosphate + 2 reduced [2Fe-2S]-[ferredoxin] + 2 H(+) [RHEA:24825]

Sub-pathway: dimethylallyl diphosphate from isopentenyl diphosphate
Step 1 of 1: isopentenyl-diphosphate Delta-isomerase (EC 5.3.3.2). Genes: idi (SAMN04488544_3950, A0A1H2NFY5)
  isopentenyl diphosphate = dimethylallyl diphosphate [RHEA:23284]

Pathway: dimethylallyl diphosphate biosynthesis (isoprenoid biosynthesis) in Microlunatus sagamiharensis.
